Galactose metabolism in Tetzosporium hominis
Subsystem of 2020506.3 (emmamglass/ProbioticsAndWomensHealth), a genome-scale metabolic model of Tetzosporium hominis. It holds 9 reactions and 16 genes.
The model file names no subsystems; reactions are grouped by the subsystem or pathway that their identifiers have in BiGG, VMH, KEGG or MetaCyc, so a group may be only a fragment of its pathway.
Identifiers like paek:D3873_01395 are KEGG genes, often of other species, which seem to stand in for this genome's matching genes.

reaction | equation | compartment | EC | gene rule | PMID
rxn33488_c: Sucrose Alpha-Glucohydrolase | Sucrose + H2O <=> D-Fructose + ALPHA-D-GLUCOSE | cytosol | 3.2.1.10, 3.2.1.20, 3.2.1.26 | paek:D3873_01395 or psyh:D0S48_14100 or lan:Lacal_0669 or dco:SAMEA4475696_1400 | -
rxn35560_c: Lactose galactohydrolase | H2O + beta-Lactose <=> beta D-Galactose + ALPHA-D-GLUCOSE | cytosol | 3.2.1.108 | kpnk:BN49_2708 | -
rxn15459_c: Protein-N(pai)-phosphohistidine:sugar N(pai)-phosphotransferase | beta-Lactose + Protein N-pros-phosphohistidine <=> Lactose-6-phosphate + Protein histidine | cytosol | 2.7.1.69 | scv:A4G25_04595 or lmoe:BN418_1054 | -
rxn32803_c: CTP:D-Tagatose 6-phosphate 1-phosphotransferase | D-Tagatose 6-phosphate + CTP <=> CDP + D-Tagatose 1,6-biphosphate + H+ | cytosol | 2.7.1.11 | psyh:D0S48_19845 | -
rxn32571_c: ITP:D-Tagatose 6-phosphate 1-phosphotransferase | ITP + D-Tagatose 6-phosphate <=> IDP + H+ + D-Tagatose 1,6-biphosphate | cytosol | 2.7.1.11 | psyh:D0S48_19845 | -
rxn32492_c: UTP:D-Tagatose 6-phosphate 1-phosphotransferase | UTP + D-Tagatose 6-phosphate <=> UDP + H+ + D-Tagatose 1,6-biphosphate | cytosol | 2.7.1.11 | psyh:D0S48_19845 | -
rxn33087_c: ATP:D-tagatose-6-phosphate 1-phosphotransferase | ATP + D-Tagatose 6-phosphate <=> ADP + H+ + D-Tagatose 1,6-biphosphate | cytosol | 2.7.1.11, 2.7.1.144, 2.7.1.56 | psyh:D0S48_19845 | -
rxn38829_c: 4-epimerase | UDP-glucose <=> UDP-galactose | cytosol | 5.1.3.2 | bwh:A9C19_01105 or nkr:NKOR_00545 or abra:BN85301930 or thv:ADU37_CDS21950 or spsy:AZE41_19145 or baco:OXB_0094 or ntt:TAO_0173 | -
rxn00701_c: UDPglucose:alpha-D-galactose-1-phosphate uridylyltransferase | D-Galactose 1-phosphate + UDP-glucose <=> UDP-galactose + Glucose-1-phosphate | cytosol | 2.7.7.12 | sor:SOR_0458 | -